# A6HC66
Organism: Rattus norvegicus (translated from human by orthology)
Evidence: text mining, prediction, high-throughput screens or automatic expansion of pathway diagrams; not curated as such by hand
Identifier: A6HC66

Text-mined or predicted regulation:
- A6KM34 acts on A6HC66 [REACH, Sparser; PMID 26751287, 28738810, 28789687, 28811863, 29137361, 29732012, 32331347, 33123488]
- Cdk2 acts on A6HC66 [Sparser; PMID 30925920]
- Hbegf (Proheparin-binding EGF-like growth factor) acts on A6HC66 [REACH; PMID 26751287]
- Id1 (DNA-binding protein inhibitor ID-1) acts on A6HC66 [REACH; PMID 33430126]
- Tp53 (Cellular tumor antigen p53) represses transcription of A6HC66 [ExTRI, GEREDB; PMID 14992692, 15199132, 18815219, 19223463, 19714248]
- Epas1 induces transcription of A6HC66 [ExTRI, PAZAR, ReMap, DoRothEA confidence B; PMID 12482866, 16924414]
- A0A8I6A803 induces transcription of A6HC66 [GEREDB; PMID 18658046]
- A6K6Z2 represses transcription of A6HC66 [ExTRI, GEREDB; PMID 18268343]
- A6KPY2 represses transcription of A6HC66 [GEREDB; PMID 9271372]
- Atf2 (Cyclic AMP-dependent transcription factor ATF-2) induces transcription of A6HC66 [GEREDB; PMID 19712049]
- Bmal1 induces transcription of A6HC66 [ExTRI; PMID 12691740]
- Esr1 regulates transcription of A6HC66 [HTRIdb, PAZAR, DoRothEA confidence D; PMID 18414489]
- Kmt2a induces transcription of A6HC66 [GEREDB, ReMap, DoRothEA confidence D; PMID 18710947]
- Meis1 induces transcription of A6HC66 [GEREDB; PMID 20804973]
- Mta1 induces transcription of A6HC66 [GEREDB; PMID 18362831]
- Nfe2l2 (Nuclear factor erythroid 2-related factor 2) induces transcription of A6HC66 [ExTRI; PMID 24491031]
- Rxra induces transcription of A6HC66 [GEREDB; PMID 18239067]
- Transcription factors without a cited paper, each regulates transcription of A6HC66: A0A8I5ZMQ8, E2f4, Fos, Foxa1, Gata2, Gata3, Hnf4a, Tal1, Tfap2c [PAZAR, DoRothEA confidence D]; A0A8I5ZPH2, Arid2, Elf5, Irf1, Mef2c, Znf740 [ReMap, DoRothEA confidence D]; Ets1 [ARACNe-GTEx, PAZAR, DoRothEA confidence D]; Srebf1 [ENCODE-proximal, ReMap, DoRothEA confidence D]